Organism: Micromonospora cremea. Proteins placed by automatic annotation (unreviewed entries).

Sub-pathway: IMP from 5-formamido-1-(5-phospho-D-ribosyl)imidazole-4-carboxamide
Step 1 of 1: IMP cyclohydrolase (EC 3.5.4.10); phosphoribosylaminoimidazolecarboxamide formyltransferase (EC 2.1.2.3). Genes: purH (SAMN04489832_3898, A0A1N5ZEH0)
  IMP + H2O = 5-formamido-1-(5-phospho-D-ribosyl)imidazole-4-carboxamide [RHEA:18445]
  (6R)-10-formyltetrahydrofolate + 5-amino-1-(5-phospho-beta-D-ribosyl)imidazole-4-carboxamide = 5-formamido-1-(5-phospho-D-ribosyl)imidazole-4-carboxamide + (6S)-5,6,7,8-tetrahydrofolate [RHEA:22192]

Sub-pathway: N(1)-(5-phospho-D-ribosyl)glycinamide from 5-phospho-alpha-D-ribose 1-diphosphate
Step 1 of 2: amidophosphoribosyltransferase (EC 2.4.2.14). Genes: purF (SAMN04489832_4924, A0A1N6A4L9)
  5-phospho-beta-D-ribosylamine + L-glutamate + diphosphate = 5-phospho-alpha-D-ribose 1-diphosphate + L-glutamine + H2O [RHEA:14905]
Step 2 of 2: phosphoribosylamine--glycine ligase (EC 6.3.4.13). Genes: purD (SAMN04489832_4900, A0A1N6A4E4)
  5-phospho-beta-D-ribosylamine + glycine + ATP = N(1)-(5-phospho-beta-D-ribosyl)glycinamide + ADP + phosphate + H(+) [RHEA:17453]

Sub-pathway: N(2)-formyl-N(1)-(5-phospho-D-ribosyl)glycinamide from N(1)-(5-phospho-D-ribosyl)glycinamide (10-formyl THF route)
Step 1 of 1: phosphoribosylglycinamide formyltransferase 1 (EC 2.1.2.2). Genes: purN (SAMN04489832_3899, A0A1N5ZEI5)
  N(1)-(5-phospho-beta-D-ribosyl)glycinamide + (6R)-10-formyltetrahydrofolate = N(2)-formyl-N(1)-(5-phospho-beta-D-ribosyl)glycinamide + (6S)-5,6,7,8-tetrahydrofolate + H(+) [RHEA:15053]

Sub-pathway: 5-amino-1-(5-phospho-D-ribosyl)imidazole from N(2)-formyl-N(1)-(5-phospho-D-ribosyl)glycinamide
Step 1 of 2: phosphoribosylformylglycinamidine synthase (EC 6.3.5.3). Genes: purS (SAMN04489832_4918, A0A1N6A4F0), purL (SAMN04489832_4920, A0A1N6A4T4)
  N(2)-formyl-N(1)-(5-phospho-beta-D-ribosyl)glycinamide + L-glutamine + ATP + H2O = 2-formamido-N(1)-(5-O-phospho-beta-D-ribosyl)acetamidine + L-glutamate + ADP + phosphate + H(+) [RHEA:17129]
Step 1 of 2: phosphoribosylformylglycinamidine synthase (EC 6.3.5.3); glutaminase (EC 3.5.1.2). Genes: purQ (SAMN04489832_4919, A0A1N6A4H0)
  N(2)-formyl-N(1)-(5-phospho-beta-D-ribosyl)glycinamide + L-glutamine + ATP + H2O = 2-formamido-N(1)-(5-O-phospho-beta-D-ribosyl)acetamidine + L-glutamate + ADP + phosphate + H(+) [RHEA:17129]
  L-glutamine + H2O = L-glutamate + NH4(+) [RHEA:15889]
Step 2 of 2: phosphoribosylformylglycinamidine cyclo-ligase (EC 6.3.3.1). Genes: purM (SAMN04489832_4925, A0A1N6A4H3)
  2-formamido-N(1)-(5-O-phospho-beta-D-ribosyl)acetamidine + ATP = 5-amino-1-(5-phospho-beta-D-ribosyl)imidazole + ADP + phosphate + H(+) [RHEA:23032]

Sub-pathway: 5-amino-1-(5-phospho-D-ribosyl)imidazole-4-carboxylate from 5-amino-1-(5-phospho-D-ribosyl)imidazole (N5-CAIR route)
Step 1 of 2: 5-(carboxyamino)imidazole ribonucleotide synthase (EC 6.3.4.18). Genes: purK (SAMN04489832_5652, A0A1N6AJS1)
  5-amino-1-(5-phospho-beta-D-ribosyl)imidazole + hydrogencarbonate + ATP = 5-carboxyamino-1-(5-phospho-D-ribosyl)imidazole + ADP + phosphate + 2 H(+) [RHEA:19317]
Step 2 of 2: 5-(carboxyamino)imidazole ribonucleotide mutase (EC 5.4.99.18). Genes: purE (SAMN04489832_5653, A0A1N6AJR4)
  5-carboxyamino-1-(5-phospho-D-ribosyl)imidazole + H(+) = 5-amino-1-(5-phospho-D-ribosyl)imidazole-4-carboxylate [RHEA:13193]

Sub-pathway: 5-amino-1-(5-phospho-D-ribosyl)imidazole-4-carboxamide from 5-amino-1-(5-phospho-D-ribosyl)imidazole-4-carboxylate
Step 1 of 2: phosphoribosylaminoimidazolesuccinocarboxamide synthase (EC 6.3.2.6). Genes: purC (SAMN04489832_3794, A0A1N5ZAQ8)
  5-amino-1-(5-phospho-D-ribosyl)imidazole-4-carboxylate + L-aspartate + ATP = (2S)-2-[5-amino-1-(5-phospho-beta-D-ribosyl)imidazole-4-carboxamido]succinate + ADP + phosphate + 2 H(+) [RHEA:22628]
Step 2 of 2: adenylosuccinate lyase (EC 4.3.2.2). Genes: SAMN04489832_4915 (A0A1N6A4C2)
  (2S)-2-[5-amino-1-(5-phospho-beta-D-ribosyl)imidazole-4-carboxamido]succinate = 5-amino-1-(5-phospho-beta-D-ribosyl)imidazole-4-carboxamide + fumarate [RHEA:23920]
  N(6)-(1,2-dicarboxyethyl)-AMP = fumarate + AMP [RHEA:16853]

Pathway: IMP biosynthesis via de novo pathway (purine metabolism) in Micromonospora cremea.
